# Phenylalanine, tyrosine and tryptophan biosynthesis - Nitrosococcus wardiae
KEGG pathway nwr00400
Organism: Nitrosococcus wardiae (Prokaryotes > Bacteria > other Gammaproteobacteria > Nitrosococcus)
Projected from a reference pathway through KEGG orthologs, so not all of it need apply to this organism.
Class: Metabolism > Amino acid metabolism

Shikimate pathway, phosphoenolpyruvate + erythrose-4P => chorismate (module M00022, complete in this genome)
1) Phosphoenolpyruvate + D-Erythrose 4-phosphate => 2-Dehydro-3-deoxy-D-arabino-heptonate 7-phosphate. Phosphoenolpyruvate + D-Erythrose 4-phosphate + H2O <=> 2-Dehydro-3-deoxy-D-arabino-heptonate 7-phosphate + Orthophosphate (R01826, EC 2.5.1.54). Catalysed by 3-deoxy-7-phosphoheptulonate synthase: E3U44_10240; 3-deoxy-7-phosphoheptulonate synthase: E3U44_13595.
2) 2-Dehydro-3-deoxy-D-arabino-heptonate 7-phosphate => 3-Dehydroquinate. 2-Dehydro-3-deoxy-D-arabino-heptonate 7-phosphate <=> 3-Dehydroquinate + Orthophosphate (R03083, EC 4.2.3.4). Catalysed by 3-dehydroquinate synthase: aroB (E3U44_04630).
3) 3-Dehydroquinate <=> 3-Dehydroshikimate. 3-Dehydroquinate <=> 3-Dehydroshikimate + H2O (R03084, EC 4.2.1.10). Catalysed by 3-dehydroquinate dehydratase II: aroQ (E3U44_02295).
4) 3-Dehydroshikimate <=> Shikimate. Shikimate + NADP+ <=> 3-Dehydroshikimate + NADPH + H+ (R02413, EC 1.1.1.25). Catalysed by shikimate dehydrogenase: aroE (E3U44_02985).
5) Shikimate => Shikimate 3-phosphate. ATP + Shikimate <=> ADP + Shikimate 3-phosphate (R02412, EC 2.7.1.71). Catalysed by shikimate kinase: aroK (E3U44_04625).
6) Shikimate 3-phosphate <=> 5-O-(1-Carboxyvinyl)-3-phosphoshikimate. Phosphoenolpyruvate + Shikimate 3-phosphate <=> Orthophosphate + 5-O-(1-Carboxyvinyl)-3-phosphoshikimate (R03460, EC 2.5.1.19). Catalysed by 3-phosphoshikimate 1-carboxyvinyltransferase: aroA (E3U44_10300).
7) 5-O-(1-Carboxyvinyl)-3-phosphoshikimate => Chorismate. 5-O-(1-Carboxyvinyl)-3-phosphoshikimate <=> Chorismate + Orthophosphate (R01714, EC 4.2.3.5). Catalysed by chorismate synthase: aroC (E3U44_05915).

Tryptophan biosynthesis, chorismate => tryptophan (module M00023, complete in this genome)
1) Chorismate => Anthranilate. Chorismate + Ammonia <=> Anthranilate + Pyruvate + H2O (R00985, EC 4.1.3.27). Catalysed by anthranilate synthase component I: E3U44_00875; anthranilate synthase component II: E3U44_00880. Alternatively: Chorismate + L-Glutamine <=> Anthranilate + Pyruvate + L-Glutamate (R00986, EC 4.1.3.27). Catalysed by anthranilate synthase component I: E3U44_00875; anthranilate synthase component II: E3U44_00880.
2) Anthranilate <=> N-(5-Phospho-D-ribosyl)anthranilate. N-(5-Phospho-D-ribosyl)anthranilate + Diphosphate <=> Anthranilate + 5-Phospho-alpha-D-ribose 1-diphosphate (R01073, EC 2.4.2.18). Catalysed by anthranilate phosphoribosyltransferase: trpD (E3U44_00885).
3) N-(5-Phospho-D-ribosyl)anthranilate <=> 1-(2-Carboxyphenylamino)-1-deoxy-D-ribulose 5-phosphate (R03509, EC 5.3.1.24). Catalysed by phosphoribosylanthranilate isomerase: E3U44_13865.
4) 1-(2-Carboxyphenylamino)-1-deoxy-D-ribulose 5-phosphate <=> Indoleglycerol phosphate. 1-(2-Carboxyphenylamino)-1-deoxy-D-ribulose 5-phosphate <=> Indoleglycerol phosphate + CO2 + H2O (R03508, EC 4.1.1.48). Catalysed by indole-3-glycerol phosphate synthase: trpC (E3U44_00890).
5) Indoleglycerol phosphate <=> L-Tryptophan. L-Serine + Indoleglycerol phosphate <=> L-Tryptophan + D-Glyceraldehyde 3-phosphate + H2O (R02722, EC 4.2.1.20). Catalysed by tryptophan synthase alpha chain: E3U44_13855; tryptophan synthase beta chain: trpB (E3U44_13860).

Tyrosine biosynthesis, chorismate => HPP => tyrosine (module M00025, partly present)
1) Chorismate <=> Prephenate (R01715, EC 5.4.99.5). Catalysed by chorismate mutase / prephenate dehydratase: pheA (E3U44_10285).
2) Prephenate <=> 3-(4-Hydroxyphenyl)pyruvate. Prephenate + NAD+ <=> 3-(4-Hydroxyphenyl)pyruvate + CO2 + NADH + H+ (R01728, EC 1.3.1.12). Catalysed by prephenate dehydrogenase: E3U44_10295.
3) 3-(4-Hydroxyphenyl)pyruvate <=> L-Tyrosine. L-Tyrosine + 2-Oxoglutarate <=> 3-(4-Hydroxyphenyl)pyruvate + L-Glutamate (R00734, EC 2.6.1.1, 2.6.1.9). Catalysed by aspartate aminotransferase: E3U44_14325; histidinol-phosphate aminotransferase: E3U44_10290, E3U44_06190.

Further reactions
  Prephenate => Phenylpyruvate. Prephenate <=> Phenylpyruvate + H2O + CO2 (R01373, EC 4.2.1.51). Catalysed by chorismate mutase / prephenate dehydratase: pheA.
  Phenylpyruvate <=> L-Phenylalanine. L-Phenylalanine + 2-Oxoglutarate <=> Phenylpyruvate + L-Glutamate (R00694, EC 2.6.1.1, 2.6.1.9). Catalysed by aspartate aminotransferase: E3U44_14325; histidinol-phosphate aminotransferase: E3U44_10290, E3U44_06190.
  L-Arogenate => L-Phenylalanine. L-Arogenate <=> L-Phenylalanine + H2O + CO2 (R00691, EC 4.2.1.51). Catalysed by chorismate mutase / prephenate dehydratase: pheA.
  Chorismate => 3-Hydroxybenzoate. Chorismate <=> 3-Hydroxybenzoate + Pyruvate (R10597, EC 4.1.3.45). Catalysed by chorismate lyase / 3-hydroxybenzoate synthase: E3U44_11135.
  Indoleglycerol phosphate <=> Indole. Indoleglycerol phosphate <=> Indole + D-Glyceraldehyde 3-phosphate (R02340, EC 4.2.1.20). Catalysed by tryptophan synthase alpha chain: E3U44_13855; tryptophan synthase beta chain: trpB.
  Indole => L-Tryptophan. L-Serine + Indole <=> L-Tryptophan + H2O (R00674, EC 4.2.1.20). Catalysed by tryptophan synthase alpha chain: E3U44_13855; tryptophan synthase beta chain: trpB.

Modules complete in this genome
  Shikimate pathway, phosphoenolpyruvate + erythrose-4P => chorismate (M00022)
  Tryptophan biosynthesis, chorismate => tryptophan (M00023)
